# Insect hormone biosynthesis - Etheostoma spectabile (orangethroat darter)
KEGG pathway esp00981
Organism: Etheostoma spectabile (orangethroat darter) (Eukaryotes > Animals > Fishes > other Teleostei)
The steps and any description are KEGG's general ones. This genome's genes are matched to them by orthology.
Class: Metabolism > Metabolism of terpenoids and polyketides

## Reactions
- 2-trans,6-trans-Farnesal => Farnesoic acid. 2-trans,6-trans-Farnesal + NAD+ + H2O <=> Farnesoic acid + NADH + H+ (R08146, EC 1.2.1.3). Catalysed by aldehyde dehydrogenase (NAD+): 116671899, 116685511, 116690601, aldh3a2b (116700185), aldh16a1 (116702580).
- Cholesterol => 7-Dehydrocholesterol. Cholesterol + Oxygen + NADH + H+ <=> 7-Dehydrocholesterol + NAD+ + 2 H2O (R11007, EC 1.14.19.21). Catalysed by cholesterol 7-desaturase: zgc:92275 (116704543).
- Cholesterol => 7-Dehydrocholesterol. Cholesterol + Oxygen + NADPH + H+ <=> 7-Dehydrocholesterol + NADP+ + 2 H2O (R11008, EC 1.14.19.21). Catalysed by cholesterol 7-desaturase: zgc:92275.
